Pathway: Endocytosis - Ostrea edulis (European flat oyster)
KEGG pathway oed04144
Organism: Ostrea edulis (European flat oyster) (Eukaryotes > Animals > other Protostomes > Mollusks)
Derived from the reference map by orthology, which does not show that the pathway is active here.
Class: Cellular Processes > Transport and catabolism

Interactions and regulation (reference wiring, genes placed by orthology):
- Key: -> activation, -| inhibition, => induced expression, =| repressed expression, --- binding, -+- dissociation, ..> indirect effect, -/- lost interaction, ... state change.
- 125682309 [TGFBR1] phosphorylates 125662011 [SMAD3]
- the complex of 125675043 [SH3KBP1] + 125679020 [SH3GLB1] + 125681029 [CBL] --- 125678912 [EGFR]/125679668 [FGFR3]/125681667 [FGFR3]
- the complex of 125668301 [EPN] + 125669196 [EPS15] --- 125678912 [EGFR]/125679668 [FGFR3]/125681667 [FGFR3]
- 125681029 [CBL] group (125681029 [CBL], 125651694 [NEDD4], 125646064 [TRAF6], 125670467 [TRAF6], 125680560 [RNF41], 125669940 [SMURF], 125663601 [WWP1]) ubiquitinates 125678912 [EGFR]/125679668 [FGFR3]/125681667 [FGFR3]
- The complex of 125663920 [ADRBK]/125660388 [GRK4_5_6] + 125660400 [ARRB]/125660403 [ARRB]/130050419 [ARRB] phosphorylates 125665336 [CCR5]/130046288 [CCR5]/130050914 [CCR5]
- 125661566 [SRC]/125669516 [SRC] phosphorylates 125657077 [CAV1] group (125657077 [CAV1], 125674953 [CAV1], 125662188 [CAV2], 125653101 [CAV3], 125653103 [CAV3], 125653104 [CAV3], 125654765 [CAV3], 125657252 [CAV3], 125673580 [CAV3], 125674923 [CAV3], 125675823 [CAV3])
- 125651588 [VPS45] --- 125655047 [RBSN]
- 125655047 [RBSN] --- 125649906 [EHD1]
- 125667972 [CHMP5] --- 125652338 [VPS4]/125658785 [VPS4]/125677599 [VPS4]
- 125652338 [VPS4]/125658785 [VPS4]/125677599 [VPS4] --- 125674472 [VTA1]
- 125659315 [CHMP7] --- 125660996 [CHMP4A_B]/130052289 [CHMP4A_B]
- 125660996 [CHMP4A_B]/130052289 [CHMP4A_B] --- 125683670 [PDCD6IP]
- 125674895 [CHMP1]/125682043 [CHMP1] --- the complex of 125652338 [VPS4]/125658785 [VPS4]/125677599 [VPS4] + 125674472 [VTA1]; 125675251 [CHMP2A]/125675454 [CHMP2B]
- 125669681 [HGS] --- 125683884 [STAM]
- 130052319 [FAM125] --- 125683670 [PDCD6IP]

Genes:
- 125645538: ADP-ribosylation factor 6 [K07941]
- 125652519: uncharacterized protein LOC125652519 [K07941]
- 125661594: phosphatidylinositol 4-phosphate 5-kinase type-1 alpha-like isoform X1 [K00889; EC 2.7.1.68]
- 125681828: phosphatidylinositol 4-phosphate 5-kinase-like protein 1 isoform X1 [K13712; EC 2.7.1.68]
- 125675498: phospholipase D1-like isoform X1 [K01115; EC 3.1.4.4]
- 125682171: dynamin-1-like isoform X1 [K01528; EC 3.6.5.5]
- 125645489: clathrin light chain A-like [K04644]
- 125655893: clathrin heavy chain 1 isoform X1 [K04646]
- 125646568: AP-2 complex subunit alpha-2-like [K11824]
- 125669703: AP-2 complex subunit mu [K11826]
- 125649481: AP-2 complex subunit sigma [K11827]
- 125682309: TGF-beta receptor type-1-like isoform X1 [K04674; EC 2.7.11.30]
- 125668293: zinc finger FYVE domain-containing protein 9-like isoform X1 [K04679]
- 125662011: mothers against decapentaplegic homolog 3-like isoform X1 [K23605]
- 125678912: epidermal growth factor receptor-like isoform X1 [K04361; EC 2.7.10.1]
- 125679668: fibroblast growth factor receptor 2-like isoform X5 [K05094; EC 2.7.10.1]
- 125681667: fibroblast growth factor receptor 3-like isoform X1 [K05094; EC 2.7.10.1]
- 125681029: E3 ubiquitin-protein ligase CBL isoform X1 [K04707; EC 2.3.2.27]
- 125675043: SH3 domain-containing kinase-binding protein 1-like isoform X1 [K12470]
- 125679020: endophilin-B1-like isoform X2 [K11248]
- 125666502: myc box-dependent-interacting protein 1 [K12562]
- 125668301: epsin-2-like isoform X1 [K12471]
- 125669196: uncharacterized protein LOC125669196 [K12472]
- 125682436: spartin-like [K19366]
- 125651694: E3 ubiquitin-protein ligase NEDD4-like isoform X1 [K10591; EC 2.3.2.26]
- 125646064: TNF receptor-associated factor 6-like [K03175; EC 2.3.2.27]
- 125670467: TNF receptor-associated factor 6-B-like isoform X1 [K03175; EC 2.3.2.27]
- 125680560: E3 ubiquitin-protein ligase NRDP1-like [K11981; EC 2.3.2.27]
- 125669940: E3 ubiquitin-protein ligase SMURF2-like [K04678; EC 2.3.2.26]
- 125663601: NEDD4-like E3 ubiquitin-protein ligase WWP1 isoform X1 [K05633; EC 2.3.2.26]
- 125675871: low density lipoprotein receptor adapter protein 1-A-like isoform X1 [K12474]
- 125665336: C-C chemokine receptor type 5-like [K04180]
- 130046288: thyrotropin-releasing hormone receptor-like [K04180]
- 130050914: thyrotropin-releasing hormone receptor-like [K04180]
- 125663920: beta-adrenergic receptor kinase 2-like isoform X1 [K00910; EC 2.7.11.15]
- 125660388: G protein-coupled receptor kinase 5-like isoform X1 [K08291; EC 2.7.11.16]
- 125660400: beta-arrestin-1-like isoform X1 [K04439]
- 125660403: beta-arrestin-1-like isoform X2 [K04439]
- 130050419: beta-arrestin-2-like [K04439]
- 125650218: actin-related protein 2-A [K17260]
- 125679364: actin-related protein 3-A isoform X1 [K18584]
- 125667969: actin-related protein 2/3 complex subunit 1A-like isoform X2 [K05757]
- 125666662: actin-related protein 2/3 complex subunit 2-like [K05758]
- 125664046: actin-related protein 2/3 complex subunit 3-like [K05756]
- 125653351: actin-related protein 2/3 complex subunit 4 [K05755]
- 125680889: actin-related protein 2/3 complex subunit 5-C-like isoform X2 [K05754]
- 125668789: heat shock protein 70 B2 [K03283]
- 125669034: heat shock protein 70 B2-like [K03283]
- 125670459: heat shock protein 70 B2-like [K03283]
- 125670948: heat shock protein 70 B2-like [K03283]
- 125683045: heat shock cognate 71 kDa protein [K03283]
- 130054320: heat shock protein 70 B2-like [K03283]
- 130048358: WASH complex subunit 4-like isoform X1 [K18465]
- 125670312: WASH complex subunit 5-like [K18464]
- 125647532: WASH complex subunit 2-like isoform X4 [K18462]
- 125656084: WASH complex subunit 1-like [K18461]
- 125675702: WASH complex subunit 3-like [K18463]
- 125653765: F-actin-capping protein subunit alpha-2-like isoform X1 [K10364]
- 125674053: F-actin-capping protein subunit beta-like [K10365]
- 125650427: vacuolar protein sorting-associated protein 29 [K18467]
- 125648457: vacuolar protein sorting-associated protein 26B-like [K18466]
- 125666022: vacuolar protein sorting-associated protein 35-like isoform X1 [K18468]
- 125673638: sorting nexin-12-like isoform X1 [K17918]
- 125662016: ubiquitin carboxyl-terminal hydrolase 8-like isoform X1 [K11839; EC 3.4.19.12]
- 125668123: STAM-binding protein-like [K11866; EC 3.4.19.12]
- 125654866: ras-related protein rab7 [K07897; EC 3.6.5.2]
- 125669681: hepatocyte growth factor-regulated tyrosine kinase substrate-like [K12182]
- 125683884: signal transducing adapter molecule 2-like isoform X1 [K04705]
- 125674902: tumor susceptibility gene 101 protein-like isoform X1 [K12183]
- 125677038: uncharacterized protein LOC125677038 isoform X1 [K12183]
- 130052319: multivesicular body subunit 12B-like isoform X1 [K12186]
- 125671693: vacuolar protein sorting-associated protein 28 homolog isoform X1 [K12184]
- 125674456: vacuolar protein sorting-associated protein 37B-like [K12185]
- 125682543: vacuolar protein sorting-associated protein 37A-like isoform X2 [K12185]
- 125665824: vacuolar-sorting protein SNF8-like [K12188]
- 125682503: vacuolar protein-sorting-associated protein 36-like [K12190]
- 125670936: charged multivesicular body protein 6-A-like [K12195]
- 125660996: charged multivesicular body protein 4b-like isoform X2 [K12194]
- 130052289: charged multivesicular body protein 4b-like [K12194]
- 125658877: charged multivesicular body protein 3-like [K12193]
- 125675251: charged multivesicular body protein 2a-like [K12191]
- 125675454: charged multivesicular body protein 2b-like isoform X1 [K12192]
- 125659315: charged multivesicular body protein 7-like [K15053]
- 125652338: vacuolar protein sorting-associated protein 4B-like isoform X1 [K12196]
- 125658785: uncharacterized protein LOC125658785 [K12196]
- 125677599: vacuolar protein sorting-associated protein 4B-like isoform X1 [K12196]
- 125674472: vacuolar protein sorting-associated protein VTA1 homolog [K12199]
- 125674895: charged multivesicular body protein 1b-like isoform X2 [K12197]
- 125682043: charged multivesicular body protein 1a-like [K12197]
- 125667972: charged multivesicular body protein 5-like [K12198]
- 125673769: IST1 homolog isoform X1 [K19476]
- 125683670: programmed cell death 6-interacting protein-like isoform X1 [K12200]
- 125676439: cation-independent mannose-6-phosphate receptor-like [K06564]
- 125650790: sorting nexin-2-like [K17917]
- 125649543: sorting nexin-6-like [K17920]
- 125680456: sorting nexin-5-like [K17920]
- 125661566: tyrosine-protein kinase Yes-like isoform X1 [K05704; EC 2.7.10.2]
- 125669516: tyrosine-protein kinase SRK2 isoform X1 [K05704; EC 2.7.10.2]
- 125645822: transforming protein RhoA-like [K04513]
- 125653897: ras-like GTP-binding protein RHO [K04513]
- 125670929: ras-like GTP-binding protein Rho1 [K04513]
- 130046899: ras-like GTP-binding protein Rho1 [K04513]
- 125657077: caveolin-3-like [K06278]
- 125674953: caveolin-1-like isoform X1 [K06278]
- 125662188: caveolin-2-like [K12958]
- 125653101: caveolin-1-like [K12959]
- 125653103: caveolin-1-like [K12959]
- 125653104: caveolin-1-like [K12959]
- 125654765: caveolin-1-like [K12959]
- 125657252: caveolin-1-like [K12959]
- 125673580: caveolin-1-like [K12959]
- 125674923: caveolin-3-like [K12959]
- 125675823: caveolin-3-like [K12959]
- 125654287: early endosome antigen 1-like isoform X1 [K12478]
- 125678362: ras-related protein Rab-5C-like [K07888]
- 125656464: rab GTPase-binding effector protein 1-like isoform X1 [K12480]
- 125655047: rabenosyn-5-like [K12481]
- 125671542: RUN and FYVE domain-containing protein 2-like isoform X1 [K12482]
- 125649906: EH domain-containing protein 3-like [K12483]
- 125651588: vacuolar protein sorting-associated protein 45-like [K12479]
- 125647673: sorting nexin-4-like isoform X1 [K17919]
- 125664224: ras-related protein Rab-22A-like isoform X1 [K07891]
- 125669520: ras-related protein Rab-10-like [K07903]
- 125661156: ras-related protein Rab-8A-like isoform X2 [K07901]
- 125674548: ras-related protein Rab-35-like [K07876]
- 125661543: ras-related protein Rab-11A [K07904]
- 125661257: ras-related protein Rab-11B-like [K07905]
- 125658945: protrudin-like [K19368]
- 125666125: kinesin heavy chain-like [K10396; EC 5.6.1.3]
- 125666133: partitioning defective 3 homolog isoform X6 [K04237]
- 125649037: partitioning defective 6 homolog beta-like isoform X1 [K06093]
- 125673990: atypical protein kinase C-like isoform X3 [K06069; EC 2.7.11.13]
